Carnitine biosynthesis in Sclerotinia sclerotiorum 1980 UF-70

Class: Amine and polyamine biosynthesis. Proteins placed by automatic annotation (unreviewed entries).

Other members. Genes: SS1G_07291 (A7EPP2)
